# Coenzyme metabolism > chlorophyll metabolism > chlorophyll biosynthesis > chlorophyll synthase (CHLG)

Organism: Eragrostis curvula
Source: MapMan bin assignment (PLAZA 5.0)

Genes assigned to this bin (1):
- EJB05_35054

Identifier: 7.13.1.5
Parent bin: Coenzyme metabolism > chlorophyll metabolism > chlorophyll biosynthesis
